A KEGG organism pathway
Organism: Desulfurella acetivorans (Prokaryotes > Bacteria > Campylobacterota > Desulfurella)
Derived from the reference map by orthology, which does not show that the pathway is active here.

Interactions and regulation (reference wiring, genes placed by orthology)
* Cobamide coenzyme binds DESACE_02175 [MMAA].

Genes
* DESACE_02175: GTPase [K07588; EC 3.6.5.-]
* DESACE_03895: 5-methyltetrahydrofolate--homocysteine methyltransferase [K00548; EC 2.1.1.13]

This pathway is Cobalamin transport and metabolism - Desulfurella acetivorans.
KEGG pathway dav04980
Class: Organismal Systems > Digestive system
